A KEGG organism pathway
Organism: Pyrus x bretschneideri (Chinese white pear) (Eukaryotes > Plants > Eudicots > Rose family)
Projected from a reference pathway through KEGG orthologs, so not all of it need apply to this organism.

## Interactions and regulation (reference wiring, genes placed by orthology)
  Key: -> activation, -| inhibition, => induced expression, =| repressed expression, --- binding, -+- dissociation, ..> indirect effect, -/- lost interaction, ... state change.
  103952593 [BAK1]/103952612 [BAK1]/103968079 [BAK1] -> 103956703 [MEKK1]/103956986 [MEKK1] (indirect effect)
  103956703 [MEKK1]/103956986 [MEKK1] -> 103951897 [MKK2] (phosphorylation)
  103951897 [MKK2] -> 103936959 [MPK4] group (103936959 [MPK4], 103953390 [MPK4], 103956298 [MPK4], 103956304 [MPK4]) (phosphorylation)
  the complex of 103956703 [MEKK1]/103956986 [MEKK1] + 103952593 [BAK1]/103952612 [BAK1]/103968079 [BAK1] -> 103956703 [MEKK1]/103956986 [MEKK1] (indirect effect)
  103926835 [MKK4_5]/103931740 [MKK4_5] -> 103956703 [MEKK1]/103956986 [MEKK1]; 103943786 [MPK3] group (103943786 [MPK3], 103948905 [MPK3], 103949028 [MPK6], 103956020 [MPK6]) (phosphorylation)
  103943786 [MPK3] group -> 103953377 [WRKY29] (indirect effect)
  103943786 [MPK3] group -> 103933174 [ACS1_2_6] group (103933174 [ACS1_2_6], 103935793 [ACS1_2_6], 103953381 [ACS1_2_6], 103956316 [ACS1_2_6]) (phosphorylation)
  103927098 [OXI1]/103932441 [OXI1]/103961377 [OXI1] -> 103929117 [ndk] group (103929117 [ndk], 103933915 [ndk], 103949232 [ndk], 103950053 [ndk], 103962247 [ndk]); 103943786 [MPK3] group; 103930807 [ANP1]/103954127 [ANP1] (indirect effect)
  103930807 [ANP1]/103954127 [ANP1] -> 103926835 [MKK4_5]/103931740 [MKK4_5] (phosphorylation)
  103929117 [ndk] group -> 103943786 [MPK3] group (phosphorylation)
  103952021 [TMEM222] -> 103967492 [ETR]
  103967492 [ETR] -> 103944303 [CTR1]/103955172 [CTR1]
  103944303 [CTR1]/103955172 [CTR1] -| 103946907 [MKK9]/103948714 [MKK9]/103950550 [MKK9] (phosphorylation)
  103946907 [MKK9]/103948714 [MKK9]/103950550 [MKK9] -> 103943786 [MPK3] group (phosphorylation)
  103926960 [MKK3] -> 103928561 [MPK1_2] (phosphorylation)
  103928561 [MPK1_2] => 103934339 [PR1] group (103934339 [PR1], 103934345 [PR1], 103934346 [PR1], 103938258 [PR1], 103967071 [PR1], 103967079 [PR1], 108868605 [PR1]) (indirect effect)
  103926960 [MKK3] -> 103949028 [MPK6]/103956020 [MPK6] (phosphorylation)
  103954437 [XRN4] -| 103946701 [EBF1_2] group (103946701 [EBF1_2], 103958329 [EBF1_2], 103965568 [EBF1_2], 103965573 [EBF1_2]) (indirect effect)
  103958896 [ERF1] => 103929599 [CHIB]/103936531 [CHIB]/103936532 [CHIB]
  103929341 [PYL] group (103929341 [PYL], 103944239 [PYL], 103962181 [PYL], 103965099 [PYL]) -| 103927513 [PP2C] group (103927513 [PP2C], 103932772 [PP2C], 103935784 [PP2C], 103940275 [PP2C], 103942951 [PP2C], 103943417 [PP2C], 103943902 [PP2C], 103946520 [PP2C], 103949218 [PP2C], 103949221 [PP2C], 103951896 [PP2C], 103952470 [PP2C], 103954260 [PP2C], 103961544 [PP2C], 103964713 [PP2C], 103967224 [PP2C])
  103927513 [PP2C] group -| 103931793 [SNRK2] group (103931793 [SNRK2], 103937906 [SNRK2], 103940369 [SNRK2], 103946318 [SNRK2], 103955653 [SNRK2], 103956414 [SNRK2], 103956515 [SNRK2], 103962059 [SNRK2], 103962071 [SNRK2], 103968007 [SNRK2]) (dephosphorylation)
  103931793 [SNRK2] group -> 103943998 [MAPKKK17_18] (indirect effect)
  103943998 [MAPKKK17_18] -> 103926960 [MKK3]
  103951897 [MKK2] -> 103953390 [MPK4] group (103936959 [MPK4], 103953390 [MPK4], 103956298 [MPK4], 103956304 [MPK4], 103949028 [MPK6], 103956020 [MPK6]) (phosphorylation)
  103940511 [RBOH]/103950760 [RBOH] => 103927098 [OXI1]/103932441 [OXI1]/103961377 [OXI1] (indirect effect)
  103935353 [EPF1_2] -> 103929655 [ER] group (103929655 [ER], 103936869 [ER], 103938640 [ER], 103952837 [ER])
  103929655 [ER] group -> 103932227 [YDA]/103958240 [YDA]/103963863 [YDA]
  103932227 [YDA]/103958240 [YDA]/103963863 [YDA] -> 103926835 [MKK4_5]/103931740 [MKK4_5] (phosphorylation)
  103943786 [MPK3] group -| 103948059 [SPCH]/103958165 [SPCH] (phosphorylation)

## Genes
  103929117: nucleoside diphosphate kinase 2, chloroplastic-like [K00940; EC 2.7.4.6]
  103933915: nucleoside diphosphate kinase III, chloroplastic/mitochondrial-like [K00940; EC 2.7.4.6]
  103949232: nucleoside diphosphate kinase 3-like [K00940; EC 2.7.4.6]
  103950053: nucleoside diphosphate kinase 2, chloroplastic [K00940; EC 2.7.4.6]
  103962247: nucleoside diphosphate kinase 1 [K00940; EC 2.7.4.6]
  103931383: probable calcium-binding protein CML47 [K02183]
  103936833: calmodulin-7 [K02183]
  103937176: calmodulin-7 [K02183]
  103942054: squidulin-like [K02183]
  103946890: calmodulin-like [K02183]
  103950535: calmodulin [K02183]
  103950948: probable calcium-binding protein CML45 [K02183]
  103951055: probable calcium-binding protein CML45 [K02183]
  103956977: probable calcium-binding protein CML29 [K02183]
  103958806: probable calcium-binding protein CML45 [K02183]
  103960085: calmodulin-like protein 11 [K02183]
  103961295: putative calmodulin-like protein 2 [K02183]
  103964989: probable calcium-binding protein CML45 [K02183]
  103926835: mitogen-activated protein kinase kinase 5-like [K13413; EC 2.7.12.2]
  103931740: mitogen-activated protein kinase kinase 5-like [K13413; EC 2.7.12.2]
  103956703: mitogen-activated protein kinase kinase kinase 1-like [K13414; EC 2.7.11.25]
  103956986: mitogen-activated protein kinase kinase kinase 1-like [K13414; EC 2.7.11.25]
  103952593: BRASSINOSTEROID INSENSITIVE 1-associated receptor kinase 1-like [K13416; EC 2.7.10.1, 2.7.11.1]
  103952612: BRASSINOSTEROID INSENSITIVE 1-associated receptor kinase 1-like [K13416; EC 2.7.10.1, 2.7.11.1]
  103968079: BRASSINOSTEROID INSENSITIVE 1-associated receptor kinase 1-like [K13416; EC 2.7.10.1, 2.7.11.1]
  103934216: WRKY transcription factor WRKY24-like isoform X1 [K13424]
  103958932: WRKY transcription factor WRKY24-like isoform X1 [K13424]
  103962153: probable WRKY transcription factor 33 [K13424]
  103953377: probable WRKY transcription factor 29 [K13426]
  103940511: respiratory burst oxidase homolog protein E-like [K13447; EC 1.6.3.-, 1.11.1.-]
  103950760: respiratory burst oxidase homolog protein C-like [K13447; EC 1.6.3.-, 1.11.1.-]
  103934339: pathogenesis-related protein 1-like [K13449]
  103934345: pathogenesis-related leaf protein 4-like [K13449]
  103934346: basic form of pathogenesis-related protein 1-like [K13449]
  103938258: pathogenesis-related leaf protein 6-like [K13449]
  103967071: pathogenesis-related protein 1-like [K13449]
  103967079: pathogenesis-related leaf protein 4-like [K13449]
  108868605: basic form of pathogenesis-related protein 1-like [K13449]
  103929341: abscisic acid receptor PYL9 [K14496]
  103944239: abscisic acid receptor PYL12-like [K14496]
  103962181: abscisic acid receptor PYL4-like [K14496]
  103965099: abscisic acid receptor PYL4-like [K14496]
  103927513: probable protein phosphatase 2C 50 [K14497; EC 3.1.3.16]
  103932772: protein phosphatase 2C 16-like [K14497; EC 3.1.3.16]
  103935784: protein phosphatase 2C 37-like [K14497; EC 3.1.3.16]
  103940275: probable protein phosphatase 2C 75 [K14497; EC 3.1.3.16]
  103942951: protein phosphatase 2C 37-like [K14497; EC 3.1.3.16]
  103943417: probable protein phosphatase 2C 51 [K14497; EC 3.1.3.16]
  103943902: protein phosphatase 2C 56-like [K14497; EC 3.1.3.16]
  103946520: protein phosphatase 2C 16-like [K14497; EC 3.1.3.16]
  103949218: probable protein phosphatase 2C 8 [K14497; EC 3.1.3.16]
  103949221: probable protein phosphatase 2C 8 [K14497; EC 3.1.3.16]
  103951896: protein phosphatase 2C 77-like isoform X1 [K14497; EC 3.1.3.16]
  103952470: probable protein phosphatase 2C 50 [K14497; EC 3.1.3.16]
  103954260: probable protein phosphatase 2C 24 [K14497; EC 3.1.3.16]
  103961544: protein phosphatase 2C 16-like [K14497; EC 3.1.3.16]
  103964713: probable protein phosphatase 2C 24 [K14497; EC 3.1.3.16]
  103967224: probable protein phosphatase 2C 51 [K14497; EC 3.1.3.16]
  103931793: serine/threonine-protein kinase SAPK1 [K14498; EC 2.7.11.1]
  103937906: serine/threonine-protein kinase SAPK3-like [K14498; EC 2.7.11.1]
  103940369: serine/threonine-protein kinase SRK2A [K14498; EC 2.7.11.1]
  103946318: serine/threonine-protein kinase SRK2A-like [K14498; EC 2.7.11.1]
  103955653: serine/threonine-protein kinase SAPK2-like [K14498; EC 2.7.11.1]
  103956414: serine/threonine-protein kinase SRK2I-like [K14498; EC 2.7.11.1]
  103956515: serine/threonine-protein kinase SRK2I [K14498; EC 2.7.11.1]
  103962059: serine/threonine-protein kinase SAPK1-like isoform X1 [K14498; EC 2.7.11.1]
  103962071: serine/threonine-protein kinase SAPK2-like isoform X1 [K14498; EC 2.7.11.1]
  103968007: serine/threonine-protein kinase SRK2E [K14498; EC 2.7.11.1]
  103967492: ethylene receptor 2 [K14509; EC 2.7.13.-]
  103944303: serine/threonine-protein kinase CTR1-like isoform X1 [K14510; EC 2.7.11.1]
  103955172: serine/threonine-protein kinase CTR1-like isoform X1 [K14510; EC 2.7.11.1]
  103949028: mitogen-activated protein kinase homolog MMK1-like [K14512; EC 2.7.11.24]
  103956020: mitogen-activated protein kinase homolog MMK1 [K14512; EC 2.7.11.24]
  103946701: EIN3-binding F-box protein 1-like [K14515]
  103958329: EIN3-binding F-box protein 1-like [K14515]
  103965568: EIN3-binding F-box protein 1-like [K14515]
  103965573: EIN3-binding F-box protein 1-like [K14515]
  103958896: ethylene-responsive transcription factor 1B-like [K14516]
  103938269: probable copper-transporting ATPase HMA5 [K17686; EC 7.2.2.8]
  103952828: copper-transporting ATPase PAA2, chloroplastic [K17686; EC 7.2.2.8]
  103928561: mitogen-activated protein kinase homolog NTF3 [K20535; EC 2.7.11.24]
  103943786: mitogen-activated protein kinase 3-like [K20536; EC 2.7.11.24]
  103948905: mitogen-activated protein kinase 3 [K20536; EC 2.7.11.24]
  103929599: endochitinase-like [K20547; EC 3.2.1.14]
  103936531: endochitinase-like [K20547; EC 3.2.1.14]
  103936532: endochitinase-like [K20547; EC 3.2.1.14]
  103954437: 5'-3' exoribonuclease 4 isoform X1 [K20553; EC 3.1.13.-]
  103948059: transcription factor SPEECHLESS-like [K20558]
  103958165: transcription factor SPEECHLESS-like [K20558]
  103936959: mitogen-activated protein kinase homolog MMK2-like [K20600; EC 2.7.11.24]
  103953390: mitogen-activated protein kinase homolog MMK2-like [K20600; EC 2.7.11.24]
  103956298: mitogen-activated protein kinase homolog MMK2 [K20600; EC 2.7.11.24]
  103956304: mitogen-activated protein kinase homolog MMK2 [K20600; EC 2.7.11.24]
  103951897: mitogen-activated protein kinase kinase 2-like [K20603; EC 2.7.12.2]
  103946907: mitogen-activated protein kinase kinase 9-like [K20604; EC 2.7.12.2]
  103948714: mitogen-activated protein kinase kinase 9-like [K20604; EC 2.7.12.2]
  103950550: mitogen-activated protein kinase kinase 9-like isoform X1 [K20604; EC 2.7.12.2]
  103930807: mitogen-activated protein kinase kinase kinase NPK1-like isoform X1 [K20606; EC 2.7.11.25]
  103954127: mitogen-activated protein kinase kinase kinase NPK1-like [K20606; EC 2.7.11.25]
  103926960: mitogen-activated protein kinase kinase 3 [K20607; EC 2.7.12.2]
  103927098: serine/threonine-protein kinase OXI1-like [K20714; EC 2.7.11.1]
  103932441: serine/threonine-protein kinase OXI1-like [K20714; EC 2.7.11.1]
  103961377: serine/threonine-protein kinase OXI1-like [K20714; EC 2.7.11.1]
  103943998: mitogen-activated protein kinase kinase kinase ANP1-like [K20716]
  103932227: mitogen-activated protein kinase kinase kinase YODA-like [K20717; EC 2.7.11.25]
  103958240: mitogen-activated protein kinase kinase kinase YODA-like [K20717; EC 2.7.11.25]
  103963863: mitogen-activated protein kinase kinase kinase YODA [K20717; EC 2.7.11.25]
  103929655: LRR receptor-like serine/threonine-protein kinase ERECTA [K20718; EC 2.7.11.1]
  103936869: LRR receptor-like serine/threonine-protein kinase ERL2 [K20718; EC 2.7.11.1]
  103938640: LRR receptor-like serine/threonine-protein kinase ERL1 [K20718; EC 2.7.11.1]
  103952837: LRR receptor-like serine/threonine-protein kinase ERECTA [K20718; EC 2.7.11.1]
  103952021: transmembrane protein 222 [K20726]
  103935353: protein EPIDERMAL PATTERNING FACTOR 1/2 [K20729]
  103933174: 1-aminocyclopropane-1-carboxylate synthase 1 [K20772; EC 4.4.1.14]
  103935793: 1-aminocyclopropane-1-carboxylate synthase-like [K20772; EC 4.4.1.14]
  103953381: 1-aminocyclopropane-1-carboxylate synthase-like [K20772; EC 4.4.1.14]
  103956316: 1-aminocyclopropane-1-carboxylate synthase 1-like [K20772; EC 4.4.1.14]

This pathway is MAPK signaling pathway - plant - Pyrus x bretschneideri (Chinese white pear).
KEGG pathway pxb04016
Class: Environmental Information Processing > Signal transduction
